Ergosterol biosynthesis in Huiozyma naganishii CBS 8797

Class: Steroid metabolism. Proteins placed by automatic annotation (unreviewed entries).

Sub-pathway: ergosterol from zymosterol
Step 1 of 5: sterol 24-C-methyltransferase (EC 2.1.1.41). Genes: KNAG0B03670 (KNAG_0B03670, J7S3M6)
  zymosterol + S-adenosyl-L-methionine = fecosterol + S-adenosyl-L-homocysteine + H(+) [RHEA:21128]

Not placed at a step:
Other members. Genes: KNAG0I02410 (KNAG_0I02410, J7S2H9)
